2666100.4 (emmamglass/PATHGENN): Citrate cycle (TCA cycle)
Organism: Neisseria brasiliensis
11 reactions and 15 genes.
The model file names no subsystems; reactions are grouped by the subsystem or pathway that their identifiers have in BiGG, VMH, KEGG or MetaCyc, so a group may be only a fragment of its pathway.
The model names genes by KEGG entries, such as nbl:GJV52_09315. These are probably homologs, not this organism's own genes.

- Succinate + Q <-> Fumarate + QH2 in the cytosol. Complex_II (EC 1.3.5.1), encoded by nbl:GJV52_09315 or nbl:GJV52_09330 or tci:A7K98_02185 or nbl:GJV52_09320 or lhk:LHK_02418 or nbl:GJV52_09325.
- L-Malate <-> H2O + Fumarate in the cytosol. Fumarate Hydratase (EC 4.2.1.2), encoded by nbl:GJV52_00610 or nbl:GJV52_01155.
- Succinyl-CoA + Dihydrolipoamide-E <-> S-Succinyldihydrolipoamide-E + CoA in the cytosol. 2-oxoacid dehydrogenase family protein (EC 2.3.1.61), encoded by nbl:GJV52_09350.
- Enzyme N6-(lipoyl)lysine + 3-Carboxy-1-hydroxypropyl-ThPP <-> S-Succinyldihydrolipoamide-E + TPP in the cytosol. 2-oxoglutarate dehydrogenase E1 component, putative / oxoglutarate decarboxylase, putative / alpha-ketoglutaric dehydrogenase, putative (EC 1.2.4.2), encoded by nbl:GJV52_09345.
- 2-Oxoglutarate + TPP + H+ -> 3-Carboxy-1-hydroxypropyl-ThPP + CO2 in the cytosol. 2-Oxoglutarate Dehydrogenase E1 Component, Putative / Oxoglutarate Decarboxylase, Putative / Alpha-Ketoglutaric Dehydrogenase, Putative (EC 1.2.4.2), encoded by nbl:GJV52_09345.
- NAD + L-Malate <-> NADH + Oxaloacetate + H+ in the cytosol. Malate Dehydrogenase (Nad) (EC 1.1.1.299, 1.1.1.37), encoded by nbl:GJV52_00980.
- H2O + Acetyl-CoA + Oxaloacetate -> CoA + H+ + Citrate in the cytosol. Citrate Synthase (EC 2.3.3.1, 2.3.3.16, 2.3.3.3), encoded by nbl:GJV52_09340.
- Citrate <-> H2O + cis-Aconitate in the cytosol. Aconitate Hydratase (EC 4.2.1.3, 4.2.1.4), encoded by afa:UZ73_16120 or nbl:GJV52_01205.
- cis-Aconitate + H2O <-> Isocitrate in the cytosol. Aconitate Hydratase, Cytoplasmic, Putative / Citrate Hydro-Lyase/Aconitase, Putative (EC 4.2.1.3), encoded by afa:UZ73_16120 or nbl:GJV52_01205.
- NADP + Isocitrate <-> NADPH + H+ + Oxalosuccinate in the cytosol. Isocitrate:Nadp+ Oxidoreductase (EC 1.1.1.42), encoded by nbl:GJV52_10740.
- Oxalosuccinate + H+ -> CO2 + 2-Oxoglutarate in the cytosol. IDH (ambiguous) (EC 1.1.1.42, 4.1.1.-), encoded by nbl:GJV52_10740.